Target: Fyco1
Organism: Mus musculus (translated from human by orthology)
Evidence: text mining, prediction, high-throughput screens or automatic expansion of pathway diagrams; not curated as such by hand
Identifier: Q8VDC1
Protein name: FYVE and coiled-coil domain-containing protein 1

Text-mined or predicted regulation:
Transcription factors without a cited paper, each regulates transcription of Fyco1: Cebpa, Ctcf, Egr1, Esr1, Ets1, Fos, Foxa1, Gata2, Gata3, Hnf4a, Runx1, Spi1, Tfap2c, Znf263 [PAZAR, DoRothEA confidence D]; Mitf [ARACNe-GTEx, PAZAR, DoRothEA confidence D]; Myb [ReMap, DoRothEA confidence D]; Stat5b [ARACNe-GTEx, ReMap, DoRothEA confidence C]; Thap11 [HOCOMOCO, ReMap, DoRothEA confidence C]